Tetrahydrofolate interconversion in Deinococcus grandis

Class: One-carbon metabolism. Proteins placed by automatic annotation (unreviewed entries).

Member: glycine hydroxymethyltransferase (EC 2.1.2.1). Genes: glyA (DEIGR_100500, A0A100HGW2)
  (6R)-5,10-methylene-5,6,7,8-tetrahydrofolate + glycine + H2O = (6S)-5,6,7,8-tetrahydrofolate + L-serine [RHEA:15481]
Member: methylenetetrahydrofolate dehydrogenase (NADP(+)) (EC 1.5.1.5); methenyltetrahydrofolate cyclohydrolase (EC 3.5.4.9). Genes: folD (DEIGR_101424, A0A100HIT1), folD (DEIGR_101766, A0A100HLN7)
  (6R)-5,10-methylene-5,6,7,8-tetrahydrofolate + NADP(+) = (6R)-5,10-methenyltetrahydrofolate + NADPH [RHEA:22812]
  (6R)-5,10-methenyltetrahydrofolate + H2O = (6R)-10-formyltetrahydrofolate + H(+) [RHEA:23700]
Other members. Genes: DEIGR_101953 (A0A100HJK1)
